Toluene degradation - Sinorhizobium sp. CCBAU 05631
KEGG pathway sino00623
Organism: Sinorhizobium sp. CCBAU 05631 (Prokaryotes > Bacteria > Alphaproteobacteria > Sinorhizobium)
The steps and any description are KEGG's general ones. This genome's genes are matched to them by orthology.
Class: Metabolism > Xenobiotics biodegradation and metabolism

## Reactions
  4-Methylcatechol => 3-Methyl-cis,cis-hexadienedioate. 4-Methylcatechol + Oxygen <=> 3-Methyl-cis,cis-hexadienedioate (R05299, EC 1.13.11.1). Catalysed by catechol 1,2-dioxygenase: SS05631_c27100, SS05631_b63180.
  3-Methyl-cis,cis-hexadienedioate => 4-Methylmuconolactone. 4-Methylmuconolactone <=> 3-Methyl-cis,cis-hexadienedioate (R05300, EC 5.5.1.1). Catalysed by muconate cycloisomerase: SS05631_c27120.
  3-Methyl-cis,cis-hexadienedioate <=> 3-Methylmuconolactone (R09229, EC 5.5.1.1). Catalysed by muconate cycloisomerase: SS05631_c27120.
  3-Chloro-2-methyldienelactone => 3-Chloro-2-methylmaleylacetate. 3-Chloro-2-methyldienelactone + H2O <=> 3-Chloro-2-methylmaleylacetate (R09220, EC 3.1.1.45). Catalysed by carboxymethylenebutenolidase: SS05631_c04670.
  2-Chloro-5-methyl-cis-dienelactone => 2-Chloro-5-methylmaleylacetate. 2-Chloro-5-methyl-cis-dienelactone + H2O <=> 2-Chloro-5-methylmaleylacetate (R09222, EC 3.1.1.45). Catalysed by carboxymethylenebutenolidase: SS05631_c04670.
